Organism: Vibrio albus. Proteins placed by automatic annotation (unreviewed entries).

Sub-pathway: D-glyceraldehyde 3-phosphate and glycerone phosphate from D-glucose
Step 2 of 4: glucose-6-phosphate isomerase (EC 5.3.1.9). Genes: pgi (DI392_12780, A0A2U3B8M6)
  alpha-D-glucose 6-phosphate = beta-D-fructose 6-phosphate [RHEA:11816]
Step 3 of 4: 6-phosphofructokinase (EC 2.7.1.11). Genes: pfkA (DI392_09730, A0A2U3BAA5)
  beta-D-fructose 6-phosphate + ATP = beta-D-fructose 1,6-bisphosphate + ADP + H(+) [RHEA:16109]
Step 4 of 4: fructose-bisphosphate aldolase (EC 4.1.2.13). Genes: DI392_05950 (A0A2U3BD02)
  beta-D-fructose 1,6-bisphosphate = D-glyceraldehyde 3-phosphate + dihydroxyacetone phosphate [RHEA:14729]

Sub-pathway: D-glyceraldehyde 3-phosphate from glycerone phosphate
Step 1 of 1: triose-phosphate isomerase (EC 5.3.1.1). Genes: tpiA (DI392_09725, A0A2U3BAA4)
  D-glyceraldehyde 3-phosphate = dihydroxyacetone phosphate [RHEA:18585]

Sub-pathway: pyruvate from D-glyceraldehyde 3-phosphate
Step 2 of 5: phosphoglycerate kinase (EC 2.7.2.3). Genes: pgk (DI392_05955, A0A2U3BD30)
  (2R)-3-phosphoglycerate + ATP = (2R)-3-phospho-glyceroyl phosphate + ADP [RHEA:14801]
Step 3 of 5: phosphoglycerate mutase (2,3-diphosphoglycerate-dependent) (EC 5.4.2.11); phosphoglycerate mutase (2,3-diphosphoglycerate-independent) (EC 5.4.2.12). Genes: gpmI (DI392_12450, A0A2U3B8I4)
  (2R)-2-phosphoglycerate = (2R)-3-phosphoglycerate [RHEA:15901]
Step 4 of 5: phosphopyruvate hydratase (EC 4.2.1.11). Genes: eno (DI392_05770, A0A2U3BCW3)
  (2R)-2-phosphoglycerate = phosphoenolpyruvate + H2O [RHEA:10164]
Step 5 of 5: pyruvate kinase (EC 2.7.1.40). Genes: pyk (DI392_08910, A0A2U3B9U1), DI392_09070 (A0A2U3BA09)
  pyruvate + ATP = phosphoenolpyruvate + ADP + H(+) [RHEA:18157]

Pathway: glycolysis (carbohydrate degradation) in Vibrio albus.
